Mannose Metabolism (SMP0406935)

Organism: Kluyvera ascorbata ATCC 33433
Category: Metabolite Pathway / Metabolic
Propagated by homology from SMP0000842

Description:
Escherichia coli can utilize D-mannose for its sole carbon and energy source. Alpha-D-mannose is introduced into the cytoplasm through a mannose PTS permease. A phosphotransferase system (PTS) takes up mannose producing D-mannose-6-phosphate which is then converted to D-fructose-6-phosphate via an isomerase. D-fructose-6-phosphate is an intermediate of glycolysis and can enter the pathways of metabolism. The first two enzymes in the pathway catalyze isomerizations that interconvert phosphorylated aldohexoses (β-D-glucose-6-phosphate, D-mannose-6-phosphate) and phosphorylated ketohexoses (D-fructose-6-phosphate). The reaction catalyzed by mannose-6-phosphate isomerase that produces D-mannose-6-phosphate is the first committed step in the biosynthesis of the activated mannose donor GDP-α-D-mannose. D-mannose-6-phosphate is then converted to GDP-D-mannose by the interaction of phosphomannomutase and mannose-1-phosphate guanylyltransferase. GDP-D-mannose produces GDP-L-fucose beginning with the dehydration to GDP-4-dehydro-6-deoxy-D-mannose. GDP-fucose is synthesized by a two step epimerase and reductase of GDP-4-dehydro-6-deoxy-D-mannose. L-fucose then enters the colanic acid building blocks biosynthesis pathway.

Compounds and other labels in the diagram:
D-Mannose 1-phosphate; GDP-4-Dehydro-6-deoxy-D-mannose; GDP-L-fucose; Guanosine diphosphate mannose; NADP; NADPH; Protein; α-D-mannose; α-D-Mannose 6-phosphate; β-D-fructofuranose 6-phosphate